Glycerophospholipid metabolism in Cellulosilyticum lentocellum DSM 5427

Class: Membrane lipid metabolism. Proteins placed by automatic annotation (unreviewed entries).

Member: glycerol-3-phosphate dehydrogenase [NAD(P)(+)] (EC 1.1.1.94); glycerol-3-phosphate dehydrogenase (NAD(+)) (EC 1.1.1.8). Genes: gpsA (Clole_2289, F2JS60)
  sn-glycerol 3-phosphate + NAD(+) = dihydroxyacetone phosphate + NADH + H(+) [RHEA:11092]
  sn-glycerol 3-phosphate + NADP(+) = dihydroxyacetone phosphate + NADPH + H(+) [RHEA:11096]
